Organism: Rattus norvegicus

Ligands in cell-cell communication lists:
1. Sema3a (Semaphorin-3A): listed by ConnectomeDB2025; inferred from the human pair; PMID 19020035
2. Sema3f: listed by ConnectomeDB2025; inferred from the human pair; PMID 15721238, 25143608

Receptor: Plxna3
Protein name: Plexin-A3